Organism: Bos taurus

Inferred computationally, by protein orthology, from the curated human pathway; names of forms and residue numbers follow that pathway's proteins.

Steps, following the curated links (steps without a link are placed after those that make their inputs):

Step 1. cholesterol(in) = cholesterol(out)
Equation: STARD3:STARD3NL, STARD4,6:CHOL [cytosol] -> CHOL [mitochondrial inner membrane] + STARD3:STARD3NL, STARD4,6 [cytosol]
Catalyst: STAR [mitochondrial intermembrane space], molecular carrier activity
Where:
  STARD3:STARD3NL, STARD4,6:CHOL = complex of CHOL, STARD3:STARD3NL, STARD4,6
  CHOL = cholesterol
  STARD3:STARD3NL, STARD4,6 = any of STARD3:STARD3NL, STARD4, STARD6
  STARD3:STARD3NL = complex of STARD3NL, STARD3
Evidence (PubMed): 12011452, 25542846, 11181954, 8948562, 16709157, 16973755
Followed by: step 2

Step 2. Oxidation of cholesterol
Equation: CHOL [mitochondrial inner membrane] + O2 [mitochondrial matrix] + NADPH [mitochondrial matrix] + H+ [mitochondrial matrix] -> 22b-HCHOL [mitochondrial inner membrane] + NADP+ [mitochondrial matrix] + H2O [mitochondrial matrix]
Catalyst: CYP11A1:FDXR:FDX1,FDX1L (red.) [mitochondrial matrix], cholesterol monooxygenase (side-chain-cleaving) activity (active unit: CYP11A1) (EC 1.14.15.6)
Where:
  22b-HCHOL = (22S)-22-hydroxycholesterol
  CYP11A1:FDXR:FDX1,FDX1L (red.) = complex of FDXR, CYP11A1, Reduced Ferredoxin
  Reduced Ferredoxin = any of FDX1 (red.), FDX2 (reduced)
  FDX1 (red.) = complex of FDX1, (2Fe-2S)(1+)
  (2Fe-2S)(1+) = di-mu-sulfido-diiron(1+)
  FDX2 (reduced) = complex of (2Fe-2S)(1+), FDX2
Evidence (PubMed): 9578606, 3024157
Followed by: step 3

Step 3. Oxidation of 22beta-hydroxycholesterol to 20alpha,22beta-hydroxycholesterol
Equation: O2 [mitochondrial matrix] + 22b-HCHOL [mitochondrial inner membrane] + NADPH [mitochondrial matrix] + H+ [mitochondrial matrix] -> 20a,22b-DHCHOL [mitochondrial inner membrane] + NADP+ [mitochondrial matrix] + H2O [mitochondrial matrix]
Catalyst: CYP11A1:FDXR:FDX1,FDX1L (red.) [mitochondrial matrix], cholesterol monooxygenase (side-chain-cleaving) activity (active unit: CYP11A1) (EC 1.14.15.6)
Where:
  20a,22b-DHCHOL = (20R,22R)-20,22-dihydroxycholesterol
Evidence (PubMed): 9578606, 3024157
Followed by: step 4

Step 4. CYP11A1 cleaves 20a,22b-DHCHOL
Equation: O2 [mitochondrial matrix] + 20a,22b-DHCHOL [mitochondrial inner membrane] + 2 CYP11A1:FDXR:FDX1,FDX1L (red.) [mitochondrial matrix] + 2 NADPH [mitochondrial matrix] + 2 H+ [mitochondrial matrix] -> ISCAL [mitochondrial matrix] + 2 CYP11A1:FDXR:FDX1,FDX1L (ox.) [mitochondrial matrix] + 2 NADP+ [mitochondrial matrix] + PREG [mitochondrial matrix] + 2 H2O [mitochondrial matrix]
Catalyst: CYP11A1:FDXR:FDX1,FDX1L (red.) [mitochondrial matrix], cholesterol monooxygenase (side-chain-cleaving) activity (active unit: CYP11A1) (EC 1.14.15.6)
Where:
  ISCAL = 4-methylpentanal
  CYP11A1:FDXR:FDX1,FDX1L (ox.) = complex of FDXR, CYP11A1, Oxidized Ferredoxin
  Oxidized Ferredoxin = any of FDX1 (ox.), FDX2 (oxidized)
  FDX1 (ox.) = complex of FDX1, (2Fe-2S)2+
  (2Fe-2S)2+ = di-mu-sulfido-diiron(2+)
  FDX2 (oxidized) = complex of FDX2, (2Fe-2S)2+
  PREG = pregnenolone
Evidence (PubMed): 21636783, 9578606, 3024157

Step 5. Reduction of isocaproaldehyde to 4-methylpentan-1-ol
Equation: ISCAL + NADPH + H+ -> MePeOH + NADP+
Takes place in: cytosol
Catalyst: AKR1B1, aldose reductase (NADPH) activity (EC 1.1.1.21)
Where:
  MePeOH = 4-methylpentan-1-ol
Evidence (PubMed): 8645003, 15181092

Members (10): AKR1B1, CYP11A1, FDX1, FDX2, FDXR, STAR, STARD3, STARD3NL, STARD4, STARD6

These steps make up the pathway: Pregnenolone biosynthesis
Reactome R-BTA-196108; GO: C21-steroid hormone biosynthetic process (GO:0006700)

Part of: Metabolism of steroid hormones

Evidence (PubMed): 11181954, 15583024